Protein lipoylation via endogenous pathway in Neurospora tetrasperma FGSC 2508

Class: Protein modification. Proteins placed by automatic annotation (unreviewed entries).

Sub-pathway: protein N(6)-(lipoyl)lysine from octanoyl-[acyl-carrier-protein]
Step 2 of 2: lipoyl synthase (EC 2.8.1.8). Genes: NEUTE1DRAFT_150819 (F8N4J7)
  [[Fe-S] cluster scaffold protein carrying a second [4Fe-4S](2+) cluster] + N(6)-octanoyl-L-lysyl-[protein] + 2 oxidized [2Fe-2S]-[ferredoxin] + 2 S-adenosyl-L-methionine + 4 H(+) = [[Fe-S] cluster scaffold protein] + N(6)-[(R)-dihydrolipoyl]-L-lysyl-[protein] + 4 Fe(3+) + 2 hydrogen sulfide + 2 5'-deoxyadenosine + 2 L-methionine + 2 reduced [2Fe-2S]-[ferredoxin] [RHEA:16585]

Not placed at a step:
Other members. Genes: NEUTE1DRAFT_92991 (F8N4N5)
